Folate biosynthesis in Fictibacillus phosphorivorans G25-29

Genome GCF_001629705.1 (Bacilli); 8 of 9 orthologous groups present.

- FolE, GTP cyclohydrolase I (COG0302; EC 3.5.4.16): ABE65_RS13135 (WP_066395691.1, 188 aa)
- NIF3, GTP cyclohydrolase II (COG0327; EC 3.5.4.16): ABE65_RS06395 (WP_066392592.1, 253 aa), ABE65_RS14300 (WP_066396242.1, 373 aa), ABE65_RS16985 (WP_066397487.1, 304 aa)
- PhoA, Alkaline phosphatase (COG1785; EC 3.1.3.1): ABE65_RS20605 (WP_066399233.1, 454 aa)
- FolB, Dihydroneopterin aldolase (COG1539; EC 4.1.2.25): ABE65_RS00400 (WP_066390577.1, 120 aa)
- FolK, 7,8-dihydro-6-hydroxymethylpterin-pyrophosphokinase (COG0801; EC 2.7.6.3): ABE65_RS00405 (WP_066390579.1, 177 aa)
- FolP, Dihydropteroate synthase (COG0294; EC 2.5.1.15): ABE65_RS00395 (WP_153236669.1, 284 aa)
- FolC, Folylpolyglutamate synthase/Dihydrofolate synthase (COG0285; EC 6.3.2.12;EC 6.3.2.17): ABE65_RS15030 (WP_066396548.1, 432 aa)
- FolA, Dihydrofolate reductase (COG0262; EC 1.5.1.3): ABE65_RS10515 (WP_066394502.1, 163 aa), ABE65_RS16680 (WP_066397320.1, 158 aa)
Not found in this genome: FolE2 (COG1469)
